GMP biosynthesis via salvage pathway in Stappia sediminis

Class: Purine metabolism. Proteins placed by automatic annotation (unreviewed entries).

Sub-pathway: GMP from guanine
Step 1 of 1: hypoxanthine phosphoribosyltransferase (EC 2.4.2.8); xanthine phosphoribosyltransferase (EC 2.4.2.22). Genes: gpt (GR183_02765, A0A7X3LRL4)
  GMP + diphosphate = guanine + 5-phospho-alpha-D-ribose 1-diphosphate [RHEA:25424]
  IMP + diphosphate = hypoxanthine + 5-phospho-alpha-D-ribose 1-diphosphate [RHEA:17973]
  XMP + diphosphate = xanthine + 5-phospho-alpha-D-ribose 1-diphosphate [RHEA:10800]
